A KEGG organism pathway
Organism: Altererythrobacter rubellus (Prokaryotes > Bacteria > Alphaproteobacteria > Altererythrobacter)
Genes are placed on KEGG's reference pathway by orthology. The organism may not use every step.
Only part of this genome's gene assignments is listed here.

[Interactions and regulation (reference wiring, genes placed by orthology)]
Cobamide coenzyme activates scpA.

[Genes]
metH (QQX03_00505): methionine synthase [K00548; EC 2.1.1.13]
QQX03_00510: homocysteine S-methyltransferase family protein [K00548; EC 2.1.1.13]
scpA (QQX03_08860): methylmalonyl-CoA mutase [K01847; EC 5.4.99.2]

Name of this pathway: Cobalamin transport and metabolism - Altererythrobacter rubellus
KEGG pathway arue04980
Class: Organismal Systems > Digestive system
